RNA biosynthesis > RNA polymerase II-dependent transcription > transcription co-activation > TFIId complex > TATA-box-binding component
Elaeis guineensis, MapMan bin assignment (PLAZA 5.0)

Identifier: 15.3.4.2.1
Parent bin: RNA biosynthesis > RNA polymerase II-dependent transcription > transcription co-activation > TFIId complex

Genes assigned to this bin (4):
- p5.00_sc02357_p0001
- p5.00_sc00217_p0001
- p5.00_sc00041_p0016
- p5.00_sc00145_p0013
